DTTP biosynthesis in Halanaerobium saccharolyticum subsp. saccharolyticum DSM 6643

Class: Pyrimidine metabolism. Proteins placed by automatic annotation (unreviewed entries).

Member: thymidylate synthase (EC 2.1.1.45). Genes: thyA (HSACCH_01094, M5E081)
  dUMP + (6R)-5,10-methylene-5,6,7,8-tetrahydrofolate = 7,8-dihydrofolate + dTMP [RHEA:12104]
Member: thymidylate synthase (FAD) (EC 2.1.1.148). Genes: thyX (HSACCH_01468, M5E1C4)
  dUMP + (6R)-5,10-methylene-5,6,7,8-tetrahydrofolate + NADPH + H(+) = dTMP + (6S)-5,6,7,8-tetrahydrofolate + NADP(+) [RHEA:29043]
